Pathway: Valine, leucine and isoleucine biosynthesis - Cohnella herbarum
KEGG pathway cheb00290
Organism: Cohnella herbarum (Prokaryotes > Bacteria > Bacilli > Cohnella)
Genes are placed on KEGG's reference pathway by orthology. The organism may not use every step.
Class: Metabolism > Amino acid metabolism

Valine/isoleucine biosynthesis, pyruvate => valine / 2-oxobutanoate => isoleucine (module M00019, complete in this genome):
(1) Pyruvate => (S)-2-Acetolactate. (S)-2-Acetolactate + CO2 <=> 2 Pyruvate (R00226, EC 2.2.1.6). Catalysed by acetolactate synthase I/II/III large subunit: ilvB (HH215_19580), ilvB (HH215_32930); acetolactate synthase I/III small subunit: ilvN (HH215_19585), ilvN (HH215_32935).
(2) (S)-2-Acetolactate <=> 3-Hydroxy-3-methyl-2-oxobutanoic acid (R05071, EC 1.1.1.86). Catalysed by ketol-acid reductoisomerase: ilvC (HH215_32940).
(3) 3-Hydroxy-3-methyl-2-oxobutanoic acid <=> (R)-2,3-Dihydroxy-3-methylbutanoate. (R)-2,3-Dihydroxy-3-methylbutanoate + NADP+ <=> 3-Hydroxy-3-methyl-2-oxobutanoic acid + NADPH + H+ (R04440, EC 1.1.1.86). Catalysed by ketol-acid reductoisomerase: ilvC.
Alternative to steps 2-3: (S)-2-Acetolactate => (R)-2,3-Dihydroxy-3-methylbutanoate. (R)-2,3-Dihydroxy-3-methylbutanoate + NADP+ <=> (S)-2-Acetolactate + NADPH + H+ (R04439, EC 1.1.1.86). Catalysed by ketol-acid reductoisomerase: ilvC.
(4) (R)-2,3-Dihydroxy-3-methylbutanoate => 3-Methyl-2-oxobutanoic acid. (R)-2,3-Dihydroxy-3-methylbutanoate <=> 3-Methyl-2-oxobutanoic acid + H2O (R04441, EC 4.2.1.9). Catalysed by dihydroxy-acid dehydratase: ilvD (HH215_11380), HH215_23555.
(5) 3-Methyl-2-oxobutanoic acid => L-Valine. L-Valine + 2-Oxoglutarate <=> 3-Methyl-2-oxobutanoic acid + L-Glutamate (R01214, EC 2.6.1.42). Catalysed by branched-chain amino acid aminotransferase: HH215_21435.
(6) New starting compound: 2-Oxobutanoate => (S)-2-Aceto-2-hydroxybutanoate. Pyruvate + 2-Oxobutanoate <=> (S)-2-Aceto-2-hydroxybutanoate + CO2 (R08648, EC 2.2.1.6). Catalysed by acetolactate synthase I/II/III large subunit: ilvB; acetolactate synthase I/III small subunit: ilvN.
(7) (S)-2-Aceto-2-hydroxybutanoate <=> (R)-3-Hydroxy-3-methyl-2-oxopentanoate (R05069, EC 1.1.1.86). Catalysed by ketol-acid reductoisomerase: ilvC.
(8) (R)-3-Hydroxy-3-methyl-2-oxopentanoate <=> (R)-2,3-Dihydroxy-3-methylpentanoate. (R)-2,3-Dihydroxy-3-methylpentanoate + NADP+ <=> (R)-3-Hydroxy-3-methyl-2-oxopentanoate + NADPH + H+ (R05068, EC 1.1.1.86). Catalysed by ketol-acid reductoisomerase: ilvC.
(9) (R)-2,3-Dihydroxy-3-methylpentanoate => (S)-3-Methyl-2-oxopentanoic acid. (R)-2,3-Dihydroxy-3-methylpentanoate <=> (S)-3-Methyl-2-oxopentanoic acid + H2O (R05070, EC 4.2.1.9). Catalysed by dihydroxy-acid dehydratase: ilvD, HH215_23555.
(10) (S)-3-Methyl-2-oxopentanoic acid => L-Isoleucine. L-Isoleucine + 2-Oxoglutarate <=> (S)-3-Methyl-2-oxopentanoic acid + L-Glutamate (R02199, EC 2.6.1.42). Catalysed by branched-chain amino acid aminotransferase: HH215_21435.

Leucine biosynthesis, 2-oxoisovalerate => 2-oxoisocaproate (module M00432, complete in this genome):
(1) 3-Methyl-2-oxobutanoic acid + Acetyl-CoA => alpha-Isopropylmalate. alpha-Isopropylmalate + CoA <=> Acetyl-CoA + 3-Methyl-2-oxobutanoic acid + H2O (R01213, EC 2.3.3.13). Catalysed by 2-isopropylmalate synthase: HH215_00860, HH215_31345, HH215_32970.
(2) alpha-Isopropylmalate <=> (2R,3S)-3-Isopropylmalate. alpha-Isopropylmalate <=> 2-Isopropylmaleate + H2O (R03968, EC 4.2.1.33). Catalysed by 3-isopropylmalate/(R)-2-methylmalate dehydratase large subunit: leuC (HH215_04265); 3-isopropylmalate/(R)-2-methylmalate dehydratase small subunit: leuD (HH215_04270). Then: (2R,3S)-3-Isopropylmalate <=> 2-Isopropylmaleate + H2O (R04001, EC 4.2.1.33). Catalysed by 3-isopropylmalate/(R)-2-methylmalate dehydratase large subunit: leuC; 3-isopropylmalate/(R)-2-methylmalate dehydratase small subunit: leuD.
(3) (2R,3S)-3-Isopropylmalate => 4-Methyl-2-oxopentanoate. (2R,3S)-3-Isopropylmalate + NAD+ <=> (2S)-2-Isopropyl-3-oxosuccinate + NADH + H+ (R04426, EC 1.1.1.85). Catalysed by 3-isopropylmalate dehydrogenase: leuB (HH215_32980). Then: 4-Methyl-2-oxopentanoate + CO2 <=> (2S)-2-Isopropyl-3-oxosuccinate (R01652). Non-enzymatic.

Isoleucine biosynthesis, pyruvate => 2-oxobutanoate (module M00535, partly present):
(1) Pyruvate => (R)-2-Methylmalate. Reaction R07399. No gene is listed for this step.
(2) (R)-2-Methylmalate => 2-Methylmaleate. (R)-2-Methylmalate <=> 2-Methylmaleate + H2O (R03896, EC 4.2.1.35). Catalysed by 3-isopropylmalate/(R)-2-methylmalate dehydratase large subunit: leuC; 3-isopropylmalate/(R)-2-methylmalate dehydratase small subunit: leuD.
(3) 2-Methylmaleate => D-erythro-3-Methylmalate. 2-Methylmaleate + H2O <=> D-erythro-3-Methylmalate (R03898, EC 4.2.1.35). Catalysed by 3-isopropylmalate/(R)-2-methylmalate dehydratase large subunit: leuC; 3-isopropylmalate/(R)-2-methylmalate dehydratase small subunit: leuD.
(4) D-erythro-3-Methylmalate => 2-Oxobutanoate. 2-Oxobutanoate + CO2 + NADH + H+ <=> D-erythro-3-Methylmalate + NAD+ (R00994, EC 1.1.1.85). Catalysed by 3-isopropylmalate dehydrogenase: leuB.

Further reactions:
L-Threonine => 2-Oxobutanoate. L-Threonine <=> 2-Oxobutanoate + Ammonia (R00996, EC 4.3.1.19). Catalysed by threonine dehydratase: ilvA (HH215_28640).
L-Leucine <=> 4-Methyl-2-oxopentanoate. L-Leucine + 2-Oxoglutarate <=> 4-Methyl-2-oxopentanoate + L-Glutamate (R01090, EC 2.6.1.42). Catalysed by branched-chain amino acid aminotransferase: HH215_21435.

Modules complete in this genome:
Valine/isoleucine biosynthesis, pyruvate => valine / 2-oxobutanoate => isoleucine (M00019)
Isoleucine biosynthesis, threonine => 2-oxobutanoate => isoleucine (M00570)
Leucine biosynthesis, 2-oxoisovalerate => 2-oxoisocaproate (M00432)
